# Inositol phosphate metabolism - Paralcaligenes sp. KSB-10
KEGG pathway park00562
Organism: Paralcaligenes sp. KSB-10 (Prokaryotes > Bacteria > Betaproteobacteria > Paralcaligenes)
Projected from a reference pathway through KEGG orthologs, so not all of it need apply to this organism.
Class: Metabolism > Carbohydrate metabolism

Reactions:
* 1D-myo-Inositol 3-phosphate => myo-Inositol. 1D-myo-Inositol 3-phosphate + H2O <=> myo-Inositol + Orthophosphate (R01187, EC 3.1.3.25). Catalysed by myo-inositol-1(or 4)-monophosphatase: LSG25_06810, LSG25_08040.
* 1-Phosphatidyl-D-myo-inositol => Inositol 1-phosphate. 1-Phosphatidyl-D-myo-inositol + H2O <=> Inositol 1-phosphate + 1,2-Diacyl-sn-glycerol (R03332, EC 3.1.4.3). Catalysed by phospholipase C: LSG25_02790.
* Inositol 1-phosphate => myo-Inositol. Inositol 1-phosphate + H2O <=> myo-Inositol + Orthophosphate (R01185, EC 3.1.3.25). Catalysed by myo-inositol-1(or 4)-monophosphatase: LSG25_06810, LSG25_08040.
* 3-Oxopropanoate => Acetyl-CoA. 3-Oxopropanoate + CoA + NAD+ <=> Acetyl-CoA + CO2 + NADH + H+ (R00705, EC 1.2.1.18, 1.2.1.27). Catalysed by malonate-semialdehyde dehydrogenase (acetylating) / methylmalonate-semialdehyde dehydrogenase: LSG25_06405, LSG25_07675.
* 3-Oxopropanoate => Acetyl-CoA. 3-Oxopropanoate + CoA + NADP+ <=> Acetyl-CoA + CO2 + NADPH + H+ (R00706, EC 1.2.1.18). Catalysed by malonate-semialdehyde dehydrogenase (acetylating) / methylmalonate-semialdehyde dehydrogenase: LSG25_06405, LSG25_07675.
* Glycerone phosphate => D-Glyceraldehyde 3-phosphate. D-Glyceraldehyde 3-phosphate <=> Glycerone phosphate (R01015, EC 5.3.1.1). Catalysed by triosephosphate isomerase (TIM): tpiA (LSG25_09815).
* myo-Inositol 4-phosphate => myo-Inositol. myo-Inositol 4-phosphate + H2O <=> myo-Inositol + Orthophosphate (R01186, EC 3.1.3.25). Catalysed by myo-inositol-1(or 4)-monophosphatase: LSG25_06810, LSG25_08040.
